Pathway: Phenylalanine, tyrosine and tryptophan biosynthesis - Mycolicibacterium mucogenicum
KEGG pathway mmuc00400
Organism: Mycolicibacterium mucogenicum (Prokaryotes > Bacteria > Actinomycetota > Mycolicibacterium)
The steps and any description are KEGG's general ones. This genome's genes are matched to them by orthology.
Only part of this genome's gene assignments is listed here.
Class: Metabolism > Amino acid metabolism

[Tryptophan biosynthesis, chorismate => tryptophan (module M00023, partly present)]
1. Chorismate => Anthranilate. Reaction R00985 or R00986.
2. Anthranilate <=> N-(5-Phospho-D-ribosyl)anthranilate. Reaction R01073.
3. N-(5-Phospho-D-ribosyl)anthranilate <=> 1-(2-Carboxyphenylamino)-1-deoxy-D-ribulose 5-phosphate (R03509, EC 5.3.1.24). Catalysed by phosphoribosyl isomerase A: priA (C1S78_017105).
4. 1-(2-Carboxyphenylamino)-1-deoxy-D-ribulose 5-phosphate <=> Indoleglycerol phosphate. 1-(2-Carboxyphenylamino)-1-deoxy-D-ribulose 5-phosphate <=> Indoleglycerol phosphate + CO2 + H2O (R03508, EC 4.1.1.48). Catalysed by indole-3-glycerol phosphate synthase: trpC (C1S78_017005).
5. Indoleglycerol phosphate <=> L-Tryptophan. L-Serine + Indoleglycerol phosphate <=> L-Tryptophan + D-Glyceraldehyde 3-phosphate + H2O (R02722, EC 4.2.1.20). Catalysed by tryptophan synthase alpha chain: C1S78_016995; tryptophan synthase beta chain: trpB (C1S78_017000).

[Further reactions]
  3-Dehydroquinate <=> 3-Dehydroshikimate. 3-Dehydroquinate <=> 3-Dehydroshikimate + H2O (R03084, EC 4.2.1.10). Catalysed by 3-dehydroquinate dehydratase II: aroQ (C1S78_020175).
  Shikimate 3-phosphate <=> 5-O-(1-Carboxyvinyl)-3-phosphoshikimate. Phosphoenolpyruvate + Shikimate 3-phosphate <=> Orthophosphate + 5-O-(1-Carboxyvinyl)-3-phosphoshikimate (R03460, EC 2.5.1.19). Catalysed by 3-phosphoshikimate 1-carboxyvinyltransferase: aroA (C1S78_020255).
  5-O-(1-Carboxyvinyl)-3-phosphoshikimate => Chorismate. 5-O-(1-Carboxyvinyl)-3-phosphoshikimate <=> Chorismate + Orthophosphate (R01714, EC 4.2.3.5). Catalysed by chorismate synthase: aroC (C1S78_013040).
  Prephenate => Phenylpyruvate. Prephenate <=> Phenylpyruvate + H2O + CO2 (R01373, EC 4.2.1.51). Catalysed by prephenate dehydratase: pheA (C1S78_028165).
  Phenylpyruvate <=> L-Phenylalanine. L-Phenylalanine + 2-Oxoglutarate <=> Phenylpyruvate + L-Glutamate (R00694, EC 2.6.1.9). Catalysed by histidinol-phosphate aminotransferase: C1S78_009265, C1S78_017120, C1S78_022710, C1S78_027705.
  3-(4-Hydroxyphenyl)pyruvate <=> L-Tyrosine. L-Tyrosine + 2-Oxoglutarate <=> 3-(4-Hydroxyphenyl)pyruvate + L-Glutamate (R00734, EC 2.6.1.9). Catalysed by histidinol-phosphate aminotransferase: C1S78_009265, C1S78_017120, C1S78_022710, C1S78_027705.
  L-Arogenate => L-Phenylalanine. L-Arogenate <=> L-Phenylalanine + H2O + CO2 (R00691, EC 4.2.1.51). Catalysed by prephenate dehydratase: pheA.
  Indoleglycerol phosphate <=> Indole. Indoleglycerol phosphate <=> Indole + D-Glyceraldehyde 3-phosphate (R02340, EC 4.2.1.20). Catalysed by tryptophan synthase alpha chain: C1S78_016995; tryptophan synthase beta chain: trpB.
  Indole => L-Tryptophan. L-Serine + Indole <=> L-Tryptophan + H2O (R00674, EC 4.2.1.20). Catalysed by tryptophan synthase alpha chain: C1S78_016995; tryptophan synthase beta chain: trpB.

[Modules complete in this genome]
  Shikimate pathway, phosphoenolpyruvate + erythrose-4P => chorismate (M00022)
